A KEGG organism pathway
Organism: Plantibacter sp. PA-3-X8 (Prokaryotes > Bacteria > Actinomycetota > Plantibacter)
Derived from the reference map by orthology, which does not show that the pathway is active here.
Only part of this genome's gene assignments is listed here.

[Reaction sequence 1]
1) D-Glucose 1-phosphate => dTDP-glucose. dTTP + D-Glucose 1-phosphate <=> Diphosphate + dTDP-glucose (R02328, EC 2.7.7.24). Catalysed by glucose-1-phosphate thymidylyltransferase: rfbA (EAO79_16885).
2) dTDP-glucose => dTDP-4-oxo-6-deoxy-D-glucose. dTDP-glucose <=> dTDP-4-oxo-6-deoxy-D-glucose + H2O (R06513, EC 4.2.1.46). Catalysed by dTDP-glucose 4,6-dehydratase: rfbB (EAO79_00510).
3) dTDP-4-oxo-6-deoxy-D-glucose <=> dTDP-4-dehydro-beta-L-rhamnose (R06514, EC 5.1.3.13). Catalysed by dTDP-4-dehydrorhamnose 3,5-epimerase: EAO79_16890.
4) dTDP-4-dehydro-beta-L-rhamnose => dTDP-L-rhamnose. dTDP-L-rhamnose + NADP+ <=> dTDP-4-dehydro-beta-L-rhamnose + NADPH + H+ (R02777, EC 1.1.1.133). Catalysed by dTDP-4-dehydrorhamnose reductase: rfbD (EAO79_16900).

[Reaction sequence 2]
1) GDP-mannose => GDP-4-dehydro-6-deoxy-D-mannose. GDP-mannose <=> GDP-4-dehydro-6-deoxy-D-mannose + H2O (R00888, EC 4.2.1.47). Catalysed by GDPmannose 4,6-dehydratase: gmd (EAO79_16765).
2) GDP-4-dehydro-6-deoxy-D-mannose => GDP-L-fucose. GDP-L-fucose + NADP+ <=> GDP-4-dehydro-6-deoxy-D-mannose + NADPH + H+ (R05692, EC 1.1.1.271). Catalysed by GDP-L-fucose synthase: EAO79_16760.

[Further reactions]
* UDP-glucose => UDP-glucuronate. UDP-glucose + H2O + 2 NAD+ <=> UDP-glucuronate + 2 NADH + 2 H+ (R00286, EC 1.1.1.22). Catalysed by UDPglucose 6-dehydrogenase: EAO79_18315.
* N-Acetyl-D-mannosamine 6-phosphate <=> N-Acetylneuraminate 9-phosphate. N-Acetylneuraminate 9-phosphate + Orthophosphate <=> N-Acetyl-D-mannosamine 6-phosphate + Phosphoenolpyruvate + H2O (R04435, EC 2.5.1.56). Catalysed by N-acetylneuraminate synthase: EAO79_15945.
* UDP-N-acetyl-2-amino-2-deoxy-D-glucuronate => UDP-2-acetamido-2-deoxy-alpha-D-ribo-hex-3-uluronate. UDP-N-acetyl-2-amino-2-deoxy-D-glucuronate + NAD+ <=> UDP-2-acetamido-2-deoxy-alpha-D-ribo-hex-3-uluronate + NADH + H+ (R10140, EC 1.1.1.335). Catalysed by UDP-N-acetyl-2-amino-2-deoxyglucuronate dehydrogenase: EAO79_04425.
* dTDP-4-oxo-6-deoxy-D-glucose => dTDP-4-amino-4,6-dideoxy-D-galactose. dTDP-4-amino-4,6-dideoxy-D-galactose + 2-Oxoglutarate <=> dTDP-4-oxo-6-deoxy-D-glucose + L-Glutamate (R04438, EC 2.6.1.59). Catalysed by dTDP-4-amino-4,6-dideoxygalactose transaminase: EAO79_05880.
* N-Acetyl-D-mannosamine => N-Acetylneuraminate. N-Acetylneuraminate + Orthophosphate <=> N-Acetyl-D-mannosamine + Phosphoenolpyruvate + H2O (R01804, EC 2.5.1.56). Catalysed by N-acetylneuraminate synthase: EAO79_15945.
* GDP-4-dehydro-6-deoxy-D-mannose => GDP-4-dehydro-3,6-dideoxy-alpha-D-mannose. GDP-4-dehydro-6-deoxy-D-mannose + L-Glutamate <=> GDP-4-dehydro-3,6-dideoxy-alpha-D-mannose + 2-Oxoglutarate + Ammonia (R11409, EC 4.2.1.168). Catalysed by GDP-4-dehydro-6-deoxy-alpha-D-mannose 3-dehydratase: EAO79_16755.
* D-Mannose 1-phosphate <=> GDP-mannose. GTP + D-Mannose 1-phosphate <=> Diphosphate + GDP-mannose (R00885, EC 2.7.7.13). Catalysed by mannose-1-phosphate guanylyltransferase: EAO79_17115.
* D-Glucose 1-phosphate <=> UDP-glucose. UTP + D-Glucose 1-phosphate <=> Diphosphate + UDP-glucose (R00289, EC 2.7.7.9). Catalysed by UTP--glucose-1-phosphate uridylyltransferase: galU (EAO79_10270).
* N-Acetyl-alpha-D-glucosamine 1-phosphate => UDP-N-acetyl-alpha-D-glucosamine. UTP + N-Acetyl-alpha-D-glucosamine 1-phosphate <=> Diphosphate + UDP-N-acetyl-alpha-D-glucosamine (R00416, EC 2.7.7.23). Catalysed by bifunctional UDP-N-acetylglucosamine pyrophosphorylase / glucosamine-1-phosphate N-acetyltransferase: glmU (EAO79_10640).

This pathway is O-Antigen nucleotide sugar biosynthesis - Plantibacter sp. PA-3-X8.
KEGG pathway plap00541
Class: Metabolism > Glycan biosynthesis and metabolism

[Modules complete in this genome]
* dTDP-L-Rha biosynthesis, Glc-1P => dTDP-L-Rha (M00793)
* GDP-L-Fuc biosynthesis, GDP-Man => GDP-L-Fuc (M01016)
